A KEGG organism pathway
Organism: Haliaeetus albicilla (white-tailed eagle) (Eukaryotes > Animals > Birds > Accipitriformes)
The steps and any description are KEGG's general ones. This genome's genes are matched to them by orthology.

[Reaction sequence 1 (genes listed for only part of it)]
1) L-Histidine => Urocanate. L-Histidine <=> Urocanate + Ammonia (R01168, EC 4.3.1.3). Catalysed by histidine ammonia-lyase: HAL (104313933).
2) Urocanate => 4-Imidazolone-5-propanoate. 4-Imidazolone-5-propanoate <=> Urocanate + H2O (R02914, EC 4.2.1.49). Catalysed by urocanate hydratase: UROC1 (104323837).
3) 4-Imidazolone-5-propanoate => N-Formimino-L-glutamate. 4-Imidazolone-5-propanoate + H2O <=> N-Formimino-L-glutamate (R02288, EC 3.5.2.7). Catalysed by imidazolonepropionase: AMDHD1 (104313934).
4) N-Formimino-L-glutamate => N-Formyl-L-glutamate. Reaction R02286. No gene is listed for this step.
5) N-Formyl-L-glutamate => L-Glutamate. Reaction R00525. No gene is listed for this step.
  Alternative to steps 4-5: N-Formimino-L-glutamate <=> L-Glutamate. 5-Formiminotetrahydrofolate + L-Glutamate <=> Tetrahydrofolate + N-Formimino-L-glutamate (R02287, EC 2.1.2.5). Catalysed by glutamate formiminotransferase / formiminotetrahydrofolate cyclodeaminase: FTCD (104315254).

[Further reactions]
  beta-Alanyl-N(pi)-methyl-L-histidine => N(pi)-Methyl-L-histidine. beta-Alanyl-N(pi)-methyl-L-histidine + H2O <=> beta-Alanine + N(pi)-Methyl-L-histidine (R03288, EC 3.4.13.20). Catalysed by beta-Ala-His dipeptidase: CNDP1 (104314544).
  Imidazole-4-acetaldehyde => Imidazole-4-acetate. Imidazole-4-acetaldehyde + NAD+ + H2O <=> Imidazole-4-acetate + NADH + H+ (R04065, EC 1.2.1.3). Catalysed by aldehyde dehydrogenase (NAD+): ALDH2 (104317070); aldehyde dehydrogenase family 9 member A1: ALDH9A1 (104316564); aldehyde dehydrogenase family 7 member A1: ALDH7A1 (104317702).
  N-Formyl-L-aspartate => L-Aspartate. N-Formyl-L-aspartate + H2O <=> Formate + L-Aspartate (R00526, EC 3.5.1.15). Catalysed by aspartoacylase: ASPA (104313401).
  Carnosine => L-Histidine. Carnosine + H2O <=> beta-Alanine + L-Histidine (R01166, EC 3.4.13.18, 3.4.13.20). Catalysed by beta-Ala-His dipeptidase: CNDP1; cytosolic nonspecific dipeptidase: CNDP2 (104314543).
  L-Histidine => Histamine. L-Histidine <=> Histamine + CO2 (R01167, EC 4.1.1.22). Catalysed by histidine decarboxylase: HDC (104320294).
  Histamine => N-Methylhistamine. S-Adenosyl-L-methionine + Histamine <=> S-Adenosyl-L-homocysteine + N-Methylhistamine (R02155, EC 2.1.1.8). Catalysed by histamine N-methyltransferase: HNMT (104318026).
  N-Methylhistamine => Methylimidazole acetaldehyde. N-Methylhistamine + H2O + Oxygen <=> Methylimidazole acetaldehyde + Ammonia + Hydrogen peroxide (R04674, EC 1.4.3.4). Catalysed by monoamine oxidase: MAOA (104325112), 104325113.
  Carnosine => beta-Alanyl-N(pi)-methyl-L-histidine. S-Adenosyl-L-methionine + Carnosine <=> S-Adenosyl-L-homocysteine + beta-Alanyl-N(pi)-methyl-L-histidine (R02144, EC 2.1.1.22). Catalysed by carnosine N-methyltransferase: CARNMT1 (104313488); carnosine N-methyltransferase: 104320234.

The pathway described above: Histidine metabolism - Haliaeetus albicilla (white-tailed eagle)
KEGG pathway hald00340
Class: Metabolism > Amino acid metabolism

[Modules complete in this genome]
  Histidine degradation, histidine => N-formiminoglutamate => glutamate (M00045)
